Transferases: transferring phosphorus-containing groups (EC 2.7) in the metabolic network bigg_iAF692 of Methanosarcina barkeri MS

- Glutamate 5-kinase (GLU5K): ATP + L-glutamate => ADP + L-glutamyl 5-phosphate [cytoplasm]. Genes: Mbar_A0481. EC 2.7.2.11
- Hydroxyethylthiazole kinase (HETZK): ATP + 5-(2-hydroxyethyl)-4-methylthiazole => ADP + H(+) + 4-methyl-5-(2-phosphooxyethyl)-thiazole [cytoplasm]. Genes: Mbar_A3319. EC 2.7.1.50
- Homoserine kinase (HSK): ATP + L-homoserine => ADP + O-phospho-L-homoserine + H(+) [cytoplasm]. EC 2.7.1.39
- L threonine kinase (LTHRK): ATP + L-threonine => ADP + O-phospho-L-threonine + H(+) [cytoplasm]. EC 2.7.1.177
- NAD kinase (NADK): NAD(+) + ATP => ADP + NADP(+) + H(+) [cytoplasm]. Genes: Mbar_A2191. EC 2.7.1.23
- Nucleoside-diphosphate kinase (ATP:dTDP) (NDPK4): ADP + dTTP <=> ATP + dTDP [cytoplasm]. Genes: Mbar_A3385. EC 2.7.4.6
- Nucleoside-diphosphate kinase (ATP:dUDP) (NDPK6): ADP + dUTP <=> ATP + dUDP [cytoplasm]. Genes: Mbar_A3385. EC 2.7.4.6
- Nucleoside-diphosphate kinase (ATP:dCDP) (NDPK7): ADP + dCTP <=> ATP + dCDP [cytoplasm]. Genes: Mbar_A3385. EC 2.7.4.6
- Nucleoside-diphosphate kinase (ATP:dADP) (NDPK8): ADP + dATP <=> ATP + dADP [cytoplasm]. Genes: Mbar_A3385. EC 2.7.4.6
- Phosphomethylpyrimidine kinase (PMPK): 4-amino-2-methyl-5-(phosphooxymethyl)pyrimidine + ATP => 4-amino-2-methyl-5-(diphosphooxymethyl)pyrimidine + ADP [cytoplasm]. Genes: Mbar_A3501. EC 2.7.4.7
- Pantothenate kinase (PNTK): ATP + (R)-pantothenate => ADP + H(+) + (R)-4'-phosphopantothenate [cytoplasm]. Genes: Mbar_A3255. EC 2.7.1.33
- Pyruvate,phosphate dikinase. (PPDK): ATP + pyruvate + phosphate => diphosphate + AMP + H(+) + phosphoenolpyruvate [cytoplasm]. Genes: Mbar_A1396. EC 2.7.9.1
- Polyphosphate kinase (PPK2): diphosphate + ATP => ADP + H(+) + triphosphate [cytoplasm]. Genes: Mbar_A1195. EC 2.7.4.1
- Phosphoenolpyruvate synthase (PPS): ATP + pyruvate + H2O => AMP + 2 H(+) + phosphoenolpyruvate + phosphate [cytoplasm]. Genes: Mbar_A2223 or Mbar_A3094 or Mbar_A3264. EC 2.7.9.2
- Pyruvate kinase (PYK): ADP + H(+) + phosphoenolpyruvate => ATP + pyruvate [cytoplasm]. Genes: Mbar_A0175. EC 2.7.1.40
- Shikimate kinase (SHKK): ATP + shikimate => ADP + 3-phosphoshikimate + H(+) [cytoplasm]. Genes: Mbar_A3127 or Mbar_A3183. EC 2.7.1.71
- Thymidine kinase (ATP:thymidine) (TMDK1): ATP + thymidine => ADP + H(+) + dTMP [cytoplasm]. Genes: Mbar_A1098. EC 2.7.1.21
- Thiamine kinase (TMK): ADP + H(+) + thiamine phosphate <=> ATP + thiamine [cytoplasm]. EC 2.7.1.89
- Thiamine-phosphate kinase (TMPK): ADP + thiamine diphosphate <=> ATP + thiamine phosphate [cytoplasm]. Genes: Mbar_A0131 or Mbar_A1035. EC 2.7.4.16
- Uridylate kinase (dUMP) (URIDK2r): ADP + dUDP <=> ATP + dUMP [cytoplasm]. Genes: Mbar_A0788. EC 2.7.4.9
- 2PGK (2PGK): ATP + (2R)-2-phosphoglycerate => ADP + H(+) + (2R)-2,3-bisphosphoglycerate [cytoplasm]. EC 2.7.2.16
- 6-hydroxymethyl-dihydropterin pyrophosphokinase (HPPK2): ATP + 6-hydroxymethyl-7,8-dihydropterin => AMP + H(+) + (7,8-dihydropterin-6-yl)methyl diphosphate [cytoplasm]. EC 2.7.6.3
- LPPG:Fo 2-phospho-L-lactate transferase (LPFPLT): (2S)-lactyl-2-diphospho-5'-guanosine + 7,8-didemethyl-8-hydroxy-5-deazariboflavin => GMP + Coenzyme ferredoxin 420-0 [cytoplasm]. Genes: Mbar_A1631. EC 2.7.8.28
- Mannose-1-phosphate guanylyltransferase (GDP) (MAN1PT2): GDP + alpha-D-mannose 1-phosphate + H(+) <=> GDP-alpha-D-mannose + phosphate [cytoplasm]. Genes: Mbar_A0229 or Mbar_A1937. EC 2.7.7.22
- Mevalonate kinase atp (MEVK1): (R)-mevalonate + ATP => ADP + H(+) + (R)-5-phosphomevalonate [cytoplasm]. Genes: Mbar_A1421. EC 2.7.1.36
- Phosphomevalonate kinase (PMEVK): ATP + (R)-5-phosphomevalonate => ADP + (R)-5-diphosphomevalonate [cytoplasm]. EC 2.7.4.2
- UTP-glucose-1-phosphate uridylyltransferase (irreversible) (GALUi): UTP + D-glucopyranose 1-phosphate + H(+) => diphosphate + UDP-alpha-D-glucose [cytoplasm]. Genes: Mbar_A1121 or Mbar_A2905. EC 2.7.7.9
- CF3Sa (CF3Sa): ATP + Coenzyme ferredoxin 420-2 (oxidized) => Coenzyme F390 (adenosine) + diphosphate [cytoplasm]. Genes: Mbar_A0211 or Mbar_A0508 or Mbar_A2872. EC 2.7.7.M12
- CF3Sg (CF3Sg): GTP + Coenzyme ferredoxin 420-2 (oxidized) => Coenzyme F390 (guanosine) + diphosphate [cytoplasm]. Genes: Mbar_A0211 or Mbar_A0508 or Mbar_A2872. EC 2.7.7.M12
- Guanylate kinase (GMP:ATP) (GK1): GMP + ATP <=> GDP + ADP [cytoplasm]. EC 2.7.4.8
- Hydroxymethylpyrimidine kinase (ATP) (HMPK1): 4-amino-5-hydroxymethyl-2-methylpyrimidine + ATP => 4-amino-2-methyl-5-(phosphooxymethyl)pyrimidine + ADP + H(+) [cytoplasm]. Genes: Mbar_A3501. EC 2.7.1.49
- Nucleoside-diphosphate kinase (ATP:UDP) (NDPK2): UTP + ADP <=> UDP + ATP [cytoplasm]. Genes: Mbar_A3385. EC 2.7.4.6
- Nucleoside-diphosphate kinase (ATP:CDP) (NDPK3): CDP + ATP <=> CTP + ADP [cytoplasm]. Genes: Mbar_A3385. EC 2.7.4.6
- Nicotinate-nucleotide adenylyltransferase (NNATr): nicotinate beta-D-ribonucleotide + ATP + H(+) => deamido-NAD(+) + diphosphate [cytoplasm]. Genes: Mbar_A0256. EC 2.7.7.18
- (UMPK_copy1/UMPK_copy2): UDP + ADP <=> UMP + ATP [cytoplasm]. Genes: Mbar_A0083 or Mbar_A0788. EC 2.7.4.22
- Nucleoside diphosphate kinase ATPIDP (NDPK9): ITP + ADP <=> IDP + ATP [cytoplasm]. Genes: Mbar_A3385. EC 2.7.4.6
- Phosphoribosylpyrophosphate synthetase (PRPPS): alpha-D-ribofuranose 5-phosphate + ATP <=> 5-phospho-alpha-D-ribose 1-diphosphate + AMP + 3 H(+) [cytoplasm]. Genes: Mbar_A0363. EC 2.7.6.1
- Adentylate kinase (GTP) (ADK3): GDP + ADP <=> GTP + AMP [cytoplasm]. Genes: Mbar_A0086. EC 2.7.4.10, 2.7.4.4
- Adenosine kinase (ADNK1): adenosine + ATP => ADP + AMP + H(+) [cytoplasm]. Genes: Mbar_A0086. EC 2.7.1.20
- Pantetheine-phosphate adenylyltransferase (PTPATi): ATP + H(+) + (R)-4'-phosphopantetheine => 3'-dephospho-CoA + diphosphate [cytoplasm]. Genes: Mbar_A2339. EC 2.7.7.3
- Nucleoside-diphosphate kinase (ATP:GDP) (NDPK1): GDP + ATP <=> GTP + ADP [cytoplasm]. Genes: Mbar_A3385. EC 2.7.4.6
- Cytidylate kinase (CMP) (CYTK1): CDP + ADP <=> CMP + ATP [cytoplasm]. Genes: Mbar_A0083. EC 2.7.4.25
- Dephospho-CoA kinase (DPCOAK): 3'-dephospho-CoA + ATP => ADP + CoA + H(+) [cytoplasm]. Genes: Mbar_A0975. EC 2.7.1.24
- Phosphoglycerate kinase (PGK): (2R)-3-phospho-glyceroyl phosphate + ADP <=> ATP + (2R)-3-phosphoglycerate [cytoplasm]. Genes: Mbar_A1808 or Mbar_A3562. EC 2.7.2.3
- UDP-N-acetylglucosamine diphosphorylase (UAGDP): UTP + N-acetyl-alpha-D-glucosamine 1-phosphate + H(+) => diphosphate + UDP-N-acetyl-alpha-D-glucosamine [cytoplasm]. Genes: Mbar_A2020 or Mbar_A2023. EC 2.7.7.23
- PFK adp (PFK_adp): beta-D-fructose 6-phosphate + ADP => beta-D-fructose 1,6-bisphosphate + AMP + H(+) [cytoplasm]. Genes: Mbar_A2004. EC 2.7.1.146
- Galactose 1 phosphate uridylyltransferase (GALT): UTP + alpha-D-galactose 1-phosphate + H(+) <=> UDP-alpha-D-galactose + diphosphate [cytoplasm]. Genes: Mbar_A0295. EC 2.7.7.10, 2.7.7.64, 2.7.7.9
- Hexokinase (D-fructose:ATP) (HEX7): beta-D-fructose + ATP => beta-D-fructose 6-phosphate + ADP + H(+) [cytoplasm]. Genes: Mbar_A2838. EC 2.7.1.4, 2.7.1.1
- LPPG synthetase (LPPGS): GTP + (2S)-2-phospholactate => diphosphate + (2S)-lactyl-2-diphospho-5'-guanosine [cytoplasm]. Genes: Mbar_A3457. EC 2.7.7.68
- Ribokinase (RBK): D-ribose + ATP + H(+) => ADP + alpha-D-ribofuranose 5-phosphate [cytoplasm]. Genes: Mbar_A2903. EC 2.7.1.15
- Adenosyl cobinamide phosphate guanyltransferase (ACBIPGT): GTP + adenosylcob(III)inamide phosphate + H(+) => diphosphate + adenosylcob(III)inamide-GDP [cytoplasm]. Genes: Mbar_A3457. EC 2.7.7.62
- ADP-dependent glucokinase (GK_adp): ADP + D-glucose => D-glucose 6-phosphate + AMP + H(+) [cytoplasm]. Genes: Mbar_A2005. EC 2.7.1.147
- Glucose-1-phosphate thymidylyltransferase (G1PTT): D-glucopyranose 1-phosphate + 3 H(+) + dTTP => diphosphate + dTDP-alpha-D-glucose [cytoplasm]. Genes: Mbar_A0233. EC 2.7.7.24
- Acetylglutamate kinase (ACGK): ATP + N-acetyl-L-glutamate => ADP + N-acetyl-L-glutamyl 5-phosphate [cytoplasm]. Genes: Mbar_A1181. EC 2.7.2.8
- Aspartate kinase (ASPK): L-aspartate + ATP => ADP + 4-phospho-L-aspartate [cytoplasm]. Genes: Mbar_A0861. EC 2.7.2.4
- Acetate kinase (ACKr): ADP + acetyl phosphate <=> ATP + acetate [cytoplasm]. Genes: Mbar_A1820. EC 2.7.2.1
- Adenylate kinase (ADK1): 2 ADP <=> AMP + ATP [cytoplasm]. Genes: Mbar_A0086. EC 2.7.4.3
- Adenylate kinase (Inorganic triphosphate) (ADK2): ADP + diphosphate <=> AMP + H(+) + triphosphate [cytoplasm]. Genes: Mbar_A0086. EC 2.7.4.3
- Nicotinamide-nucleotide adenylyltransferase (NMNAT): ATP + H(+) + beta-nicotinamide D-ribonucleotide => diphosphate + NAD(+) [cytoplasm]. Genes: Mbar_A0256. EC 2.7.7.1, 2.7.7.18
- Propionate kinase (PPAKr): propanoate + ATP <=> ADP + propanoyl phosphate [cytoplasm]. Genes: Mbar_A1820. EC 2.7.2.15, 2.7.2.1
- Deoxyadenylate kinase (DADK): ADP + dADP <=> ATP + dAMP [cytoplasm]. Genes: Mbar_A0086. EC 2.7.4.3, 2.7.4.4
- Nucleoside-diphosphate kinase (ATP:dGDP) (NDPK5): ADP + dGTP <=> ATP + dGDP [cytoplasm]. Genes: Mbar_A3385. EC 2.7.4.6
- COBS (COBS): ATP + 7-Mercaptoheptanoylthreonine => ADP + 2 H(+) + coenzyme B [cytoplasm]. Genes: Mbar_A0806. EC 2.7.1.-
- Cytidylate kinase (dCMP) (CYTK2): ADP + dCDP <=> ATP + dCMP [cytoplasm]. Genes: Mbar_A0083. EC 2.7.4.25
- DTMP kinase (DTMPK): ADP + dTDP <=> ATP + dTMP [cytoplasm]. Genes: Mbar_A1098. EC 2.7.4.9
